Peptidoglycan biosynthesis in Brucella microti CCM 4915

Class: Cell wall biogenesis. Proteins placed by automatic annotation (unreviewed entries).

Member: D-alanine--D-alanine ligase (EC 6.3.2.4). Genes: ddlA (BMI_I1282, C7LCL8), ddl (BMI_I1440, C7LD21)
  2 D-alanine + ATP = D-alanyl-D-alanine + ADP + phosphate + H(+) [RHEA:11224]
Member: UDP-N-acetylmuramate dehydrogenase (EC 1.3.1.98). Genes: murB (BMI_I1441, C7LD22)
  UDP-N-acetyl-alpha-D-muramate + NADP(+) = UDP-N-acetyl-3-O-(1-carboxyvinyl)-alpha-D-glucosamine + NADPH + H(+) [RHEA:12248]
Member: glutamate racemase (EC 5.1.1.3). Genes: murI (BMI_I1206, C7LCE5)
  L-glutamate = D-glutamate [RHEA:12813]
Member: UDP-N-acetylmuramoyl-L-alanine--D-glutamate ligase (EC 6.3.2.9). Genes: murD (BMI_I1445, C7LD26)
  UDP-N-acetyl-alpha-D-muramoyl-L-alanine + D-glutamate + ATP = UDP-N-acetyl-alpha-D-muramoyl-L-alanyl-D-glutamate + ADP + phosphate + H(+) [RHEA:16429]
Member: UDP-N-acetylglucosamine 1-carboxyvinyltransferase (EC 2.5.1.7). Genes: murA (BMI_I258, C7LFV7)
  phosphoenolpyruvate + UDP-N-acetyl-alpha-D-glucosamine = UDP-N-acetyl-3-O-(1-carboxyvinyl)-alpha-D-glucosamine + phosphate [RHEA:18681]
Member: UDP-N-acetylmuramate--L-alanine ligase (EC 6.3.2.8). Genes: murC (BMI_I1442, C7LD23)
  UDP-N-acetyl-alpha-D-muramate + L-alanine + ATP = UDP-N-acetyl-alpha-D-muramoyl-L-alanine + ADP + phosphate + H(+) [RHEA:23372]
Member: UDP-N-acetylmuramoyl-L-alanyl-D-glutamate--2,6-diaminopimelate ligase (EC 6.3.2.13). Genes: murE (BMI_I1448, C7LD29)
  UDP-N-acetyl-alpha-D-muramoyl-L-alanyl-D-glutamate + meso-2,6-diaminopimelate + ATP = UDP-N-acetyl-alpha-D-muramoyl-L-alanyl-gamma-D-glutamyl-meso-2,6-diaminopimelate + ADP + phosphate + H(+) [RHEA:23676]
Member: peptidoglycan glycosyltransferase (EC 2.4.99.28). Genes: BMI_I582 (C7LAP6), BMI_I915 (C7LBL8), mtgA (BMI_I1794, C7LE09), BMI_I120 (C7LFH3)
  [GlcNAc-(1->4)-Mur2Ac(oyl-L-Ala-gamma-D-Glu-L-Lys-D-Ala-D-Ala)](n)-di-trans,octa-cis-undecaprenyl diphosphate + beta-D-GlcNAc-(1->4)-Mur2Ac(oyl-L-Ala-gamma-D-Glu-L-Lys-D-Ala-D-Ala)-di-trans,octa-cis-undecaprenyl diphosphate = [GlcNAc-(1->4)-Mur2Ac(oyl-L-Ala-gamma-D-Glu-L-Lys-D-Ala-D-Ala)](n+1)-di-trans,octa-cis-undecaprenyl diphosphate + di-trans,octa-cis-undecaprenyl diphosphate + H(+) [RHEA:23708]
Member: UDP-N-acetylmuramoyl-tripeptide--D-alanyl-D-alanine ligase (EC 6.3.2.10). Genes: murF (BMI_I1447, C7LD28)
  D-alanyl-D-alanine + UDP-N-acetyl-alpha-D-muramoyl-L-alanyl-gamma-D-glutamyl-meso-2,6-diaminopimelate + ATP = UDP-N-acetyl-alpha-D-muramoyl-L-alanyl-gamma-D-glutamyl-meso-2,6-diaminopimeloyl-D-alanyl-D-alanine + ADP + phosphate + H(+) [RHEA:28374]
Member: phospho-N-acetylmuramoyl-pentapeptide-transferase (EC 2.7.8.13). Genes: mraY (BMI_I1446, C7LD27)
  UDP-N-acetyl-alpha-D-muramoyl-L-alanyl-gamma-D-glutamyl-meso-2,6-diaminopimeloyl-D-alanyl-D-alanine + di-trans,octa-cis-undecaprenyl phosphate = di-trans,octa-cis-undecaprenyl diphospho-N-acetyl-alpha-D-muramoyl-L-alanyl-D-glutamyl-meso-2,6-diaminopimeloyl-D-alanyl-D-alanine + UMP [RHEA:28386]
Member: undecaprenyldiphospho-muramoylpentapeptide beta-N-acetylglucosaminyltransferase (EC 2.4.1.227). Genes: murG (BMI_I1443, C7LD24)
  di-trans,octa-cis-undecaprenyl diphospho-N-acetyl-alpha-D-muramoyl-L-alanyl-D-glutamyl-meso-2,6-diaminopimeloyl-D-alanyl-D-alanine + UDP-N-acetyl-alpha-D-glucosamine = di-trans,octa-cis-undecaprenyl diphospho-[N-acetyl-alpha-D-glucosaminyl-(1->4)]-N-acetyl-alpha-D-muramoyl-L-alanyl-D-glutamyl-meso-2,6-diaminopimeloyl-D-alanyl-D-alanine + UDP + H(+) [RHEA:31227]
Other members. Genes: BMI_I563 (C7LAM7), BMI_I760 (C7LB69), BMI_I960 (C7LBR1), BMI_I992 (C7LBT7), BMI_I1148 (C7LC88), BMI_I1883 (C7LE90), BMI_I2054 (C7LEQ9), BMI_I53 (C7LFA8), BMI_I142 (C7LFJ5), mviN (BMI_I146, C7LFJ9), BMI_II181 (C7LH29)
